Cholesterol biosynthesis I

Organism: Medicago truncatula
Source: Plant Reactome R-MTR-1119559; GO: obsolete cholesterol biosynthetic process via lathosterol (GO:0033490)

Inferred computationally, by protein orthology, from the curated rice pathway; names of forms and residue numbers follow that pathway's proteins.

Part of: Fatty acid and lipid metabolism

Steps, following the curated links (steps without a link are placed after those that make their inputs):

Step 1: 4,4-dimethyl-5alpha-cholesta-8,24-dien-3-beta-ol+NAD(P)H+O2->4alpha-hydroxymethyl-4beta-methyl-5alpha-cholesta-8,24-dien-3beta-ol+NAD(P)++H2O
Equation: 4,4-dimethyl-5alpha-cholesta-8,24-dien-3-beta-ol + NAD(P)H + O2 → 4alpha-hydroxymethyl-4beta-methyl-5alpha-cholesta-8,24-dien-3beta-ol + NAD(P)+ + H2O
Location: cytosol
Where:
  NAD(P)H = any of NADH, NADPH
  NAD(P)+ = any of NAD+, NADP+
Next: step 2

Step 2: 4alpha-hydroxymethyl-4beta-methyl-5alpha-cholesta-8,24-dien-3beta-ol+NAD(P)H+O2->4alpha-formyl-4beta-methyl-5alpha-cholesta-8,24-dien-3beta-ol+NAD(P)++H2O
Equation: 4alpha-hydroxymethyl-4beta-methyl-5alpha-cholesta-8,24-dien-3beta-ol + O2 + NAD(P)H → 4alpha-formyl-4beta-methyl-5alpha-cholesta-8,24-dien-3beta-ol + NAD(P)+ + 2 H2O
Location: cytosol
Next: step 3

Step 3: 4alpha-formyl-4beta-methyl-5alpha-cholesta-8,24-dien-3beta-ol+NAD(P)H+O2->4alpha-carboxy-4beta-methyl-5alpha-cholesta-8,24-dien-3beta-ol+NAD(P)++H2O
Equation: 4alpha-formyl-4beta-methyl-5alpha-cholesta-8,24-dien-3beta-ol + NAD(P)H + O2 → 4alpha-carboxy-4beta-methyl-5alpha-cholesta-8,24-dien-3beta-ol + NAD(P)+ + H2O
Location: cytosol
Catalyst: Homologues of fatty acid hydroxylase (LOC_OS11G48020.1), C-4 methylsterol oxidase activity (EC 1.14.18.9)
Where:
  Homologues of fatty acid hydroxylase (LOC_OS11G48020.1) = any of LOC11407532, LOC120575921, LOC11410003, LOC25496266

Step 4: 4-alpha-methyl zymosterol+NAD(P)H+O2->4alpha-hydroxymethyl-5alpha-cholesta-8,24-dien-3beta-ol+NAD(P)++H2O
Equation: 4-alpha-methyl zymosterol + NAD(P)H + O2 → 4alpha-hydroxymethyl-5alpha-cholesta-8,24-dien-3beta-ol + NAD(P)+ + H2O
Location: cytosol
Next: step 5

Step 5: 4alpha-hydroxymethyl-5alpha-cholesta-8,24-dien-3beta-ol+NAD(P)H+O2->4alpha-formyl-5alpha-cholesta-8,24-dien-3beta-ol+NAD(P)++H2O
Equation: 4alpha-hydroxymethyl-5alpha-cholesta-8,24-dien-3beta-ol + NAD(P)H + O2 → 4alpha-formyl-5alpha-cholesta-8,24-dien-3beta-ol + NAD(P)+ + 2 H2O
Location: cytosol
Next: step 6

Step 6: 4alpha-formyl-5alpha-cholesta-8,24-dien-3beta-ol+NAD(P)H+O2->4alpha-carboxy-5alpha-cholesta-8,24-dien-3beta-ol+NAD(P)++H2O
Equation: 4alpha-formyl-5alpha-cholesta-8,24-dien-3beta-ol + NAD(P)H + O2 → 4alpha-carboxy-5alpha-cholesta-8,24-dien-3beta-ol + NAD(P)+ + H2O
Location: cytosol

Step 7: Farnesyl-diphosphate farnesyltransferase
Equation: FAPP → PPi + PSQPP
Location: cytosol
Catalyst: LOC11441556, obsolete farnesyl-diphosphate farnesyltransferase activity (EC 2.5.1.21)
Where:
  FAPP = 2-trans,6-trans-farnesyl diphosphate(3-)
  PSQPP = presqualene diphosphate
Next: step 8

Step 8: presqualene diphosphate+NAD(P)H->squalene+NAD(P)++diphosphate
Equation: PSQPP + NAD(P)H → SQNE + NAD(P)+ + PPi
Location: cytosol
Catalyst: LOC11441556, obsolete farnesyl-diphosphate farnesyltransferase activity (EC 2.5.1.21)
Where:
  SQNE = squalene

Step 9: zymosterol->5alpha-cholesta-7,24-dien-3beta-ol
Equation: ZSOL → 5alpha-cholesta-7,24-dien-3beta-ol
Location: cytosol
Catalyst: LOC25496873, cholestenol delta-isomerase activity (EC 5.3.3.5)
Where:
  ZSOL = zymosterol

Members (6): LOC11407532, LOC11410003, LOC11441556, LOC120575921, LOC25496266, LOC25496873